Organism: Citrus clementina
Source: MapMan bin assignment (PLAZA 5.0)

Genes assigned to this bin (1):
- LOC18031924 (mitochondrial import receptor subunit TOM9-2)

MapMan bin: Protein translocation > mitochondrion > outer mitochondrion membrane TOM translocation system > component Tom22
Identifier: 23.2.1.4
Parent bin: Protein translocation > mitochondrion > outer mitochondrion membrane TOM translocation system
